Agmatine biosynthesis in Sesamum indicum

Class: Amine and polyamine biosynthesis. Proteins placed by automatic annotation (unreviewed entries).

Sub-pathway: agmatine from L-arginine
Step 1 of 1: arginine decarboxylase (EC 4.1.1.19). Genes: LOC105169707 (A0A6I9TXD3), LOC105172933 (A0A6I9TZB5)
  L-arginine + H(+) = agmatine + CO2 [RHEA:17641]
